Cholesterol metabolism in Enterobacter ludwigii UW5
Subsystem of AGORA2 Enterobacter ludwigii UW5, a genome-scale metabolic model of Enterobacter ludwigii UW5, version 2.01. It holds 4 reactions and 3 genes.

1. Dimethylallyltranstransferase (DMATT), EC 2.5.1.1
   Dimethylallyl diphosphate + Isopentenyl diphosphate => Geranyl diphosphate + Diphosphate  (cytosol)
   Genes: Enterobacter_ludwigii_UW5__.RAST.CDS.1341 and Enterobacter_ludwigii_UW5__.RAST.CDS.4524 and unknown genes
   Rhea 22411; KEGG R01658; MetaNetX MNXR97512

2. Geranyltranstransferase (GRTT), EC 2.5.1.10
   Geranyl diphosphate + Isopentenyl diphosphate => Farnesyl diphosphate + Diphosphate  (cytosol)
   Genes: Enterobacter_ludwigii_UW5__.RAST.CDS.4524 and unknown genes and Enterobacter_ludwigii_UW5__.RAST.CDS.1341
   Rhea 19364; KEGG R02003; MetaNetX MNXR99634

3. Farnesyltranstransferase (FRTT), EC 2.5.1.29
   Farnesyl diphosphate + Isopentenyl diphosphate => 2-trans,6-trans,10-trans-geranylgeranyl diphosphate(3-) + Diphosphate  (cytosol)
   Genes: Enterobacter_ludwigii_UW5__.RAST.CDS.4524
   MetaNetX MNXR55435

4. Farnesyltranstransferase (Trans, Trans, Cis-Geranylgeranyl Diphosphate-Generating) (FT), EC 2.5.1.-
   Farnesyl diphosphate + Isopentenyl diphosphate => Diphosphate + trans,trans,cis-Geranylgeranyl diphosphate  (cytosol)
   Genes: Enterobacter_ludwigii_UW5__.RAST.CDS.1182
   MetaNetX MNXR99666

Genes: Enterobacter_ludwigii_UW5__.RAST.CDS.1341, Enterobacter_ludwigii_UW5__.RAST.CDS.4524, Enterobacter_ludwigii_UW5__.RAST.CDS.1182